A KEGG organism pathway
Organism: Silicimonas algicola (Prokaryotes > Bacteria > Alphaproteobacteria > Silicimonas)
Derived from the reference map by orthology, which does not show that the pathway is active here.

[Reaction sequence 1 (genes listed for only part of it)]
1. Acetyl-CoA => Pyruvate. Reaction R01196 or R10866. No gene is listed for this step.
2. Pyruvate => Phosphoenolpyruvate. ATP + Pyruvate + Orthophosphate <=> AMP + Phosphoenolpyruvate + Diphosphate (R00206, EC 2.7.9.1). Catalysed by pyruvate, orthophosphate dikinase: EF888_09515.
3. Phosphoenolpyruvate => Oxaloacetate. Orthophosphate + Oxaloacetate <=> H2O + Phosphoenolpyruvate + CO2 (R00345, EC 4.1.1.31). Catalysed by phosphoenolpyruvate carboxylase: EF888_14155.
Alternative to steps 2-3: Pyruvate => Oxaloacetate. ATP + Pyruvate + HCO3- <=> ADP + Orthophosphate + Oxaloacetate (R00344, EC 6.4.1.1). Catalysed by pyruvate carboxylase: EF888_04390.
4. Oxaloacetate => (S)-Malate. (S)-Malate + NAD+ <=> Oxaloacetate + NADH + H+ (R00342, EC 1.1.1.37). Catalysed by malate dehydrogenase: mdh (EF888_18580).
5. (S)-Malate <=> Fumarate. (S)-Malate <=> Fumarate + H2O (R01082, EC 4.2.1.2). Catalysed by fumarate hydratase, class II: fumC (EF888_03600).
6. Fumarate <=> Succinate. Quinone + Succinate <=> Hydroquinone + Fumarate (R02164, EC 1.3.5.1). Catalysed by succinate dehydrogenase flavoprotein subunit: EF888_18540; succinate dehydrogenase iron-sulfur subunit: EF888_18515; succinate dehydrogenase cytochrome b subunit: sdhC (EF888_18550); succinate dehydrogenase membrane anchor subunit: sdhD (EF888_18545).
7. Succinate => Succinyl-CoA. ATP + Succinate + CoA <=> ADP + Orthophosphate + Succinyl-CoA (R00405, EC 6.2.1.5). Catalysed by succinyl-CoA synthetase alpha subunit: sucD (EF888_14150), sucD (EF888_14185), sucD (EF888_18595); succinyl-CoA synthetase beta subunit: EF888_14145, EF888_18590.
8. Succinyl-CoA => 2-Oxoglutarate. Reaction R01197. No gene is listed for this step.
9. 2-Oxoglutarate => Isocitrate. Isocitrate + NADP+ <=> 2-Oxoglutarate + CO2 + NADPH + H+ (R00267, EC 1.1.1.42). Catalysed by isocitrate dehydrogenase: EF888_00090, EF888_07605.
10. Isocitrate => cis-Aconitate. Isocitrate <=> cis-Aconitate + H2O (R01900, EC 4.2.1.3). Catalysed by aconitate hydratase A / 2-methylisocitrate dehydratase: acnA (EF888_11805).
11. cis-Aconitate => Citrate. Citrate <=> cis-Aconitate + H2O (R01325, EC 4.2.1.3). Catalysed by aconitate hydratase A / 2-methylisocitrate dehydratase: acnA.
12. Citrate => (3S)-Citryl-CoA. Reaction R01322. No gene is listed for this step.
13. (3S)-Citryl-CoA => Oxaloacetate + Acetyl-CoA. Reaction R00354. No gene is listed for this step.

[Further reactions]
Acetyl-CoA => Malonyl-CoA. ATP + Acetyl-CoA + HCO3- <=> ADP + Orthophosphate + Malonyl-CoA (R00742, EC 6.4.1.2). Catalysed by acetyl-CoA carboxylase, biotin carboxylase subunit: accC (EF888_09815); acetyl-CoA carboxylase carboxyl transferase subunit alpha: EF888_18955; acetyl-CoA carboxylase carboxyl transferase subunit beta: EF888_17415; acetyl-CoA carboxylase biotin carboxyl carrier protein: accB (EF888_09820).
(S)-Methylmalonyl-CoA => (R)-Methylmalonyl-CoA. (R)-Methylmalonyl-CoA <=> (S)-Methylmalonyl-CoA (R02765, EC 5.1.99.1). Catalysed by methylmalonyl-CoA/ethylmalonyl-CoA epimerase: mce (EF888_16125).
(R)-Methylmalonyl-CoA <=> Succinyl-CoA (R00833, EC 5.4.99.2). Catalysed by methylmalonyl-CoA mutase: EF888_03365.
L-Malyl-CoA <=> Acetyl-CoA + Glyoxylate (R00473, EC 4.1.3.24). Catalysed by malyl-CoA/(S)-citramalyl-CoA lyase: EF888_18940.
Propanoyl-CoA => L-erythro-3-Methylmalyl-CoA. Propanoyl-CoA + Glyoxylate <=> L-erythro-3-Methylmalyl-CoA (R00934, EC 4.1.3.24). Catalysed by malyl-CoA/(S)-citramalyl-CoA lyase: EF888_18940.
L-erythro-3-Methylmalyl-CoA => 2-Methylfumaryl-CoA. L-erythro-3-Methylmalyl-CoA <=> 2-Methylfumaryl-CoA + H2O (R05076, EC 4.2.1.148). Catalysed by 2-methylfumaryl-CoA hydratase: EF888_18555.
(3S)-Citramalyl-CoA <=> Acetyl-CoA + Pyruvate (R00237, EC 4.1.3.25). Catalysed by malyl-CoA/(S)-citramalyl-CoA lyase: EF888_18940.
Acetoacetyl-CoA => Acetyl-CoA. 2 Acetyl-CoA <=> CoA + Acetoacetyl-CoA (R00238, EC 2.3.1.9). Catalysed by acetyl-CoA C-acetyltransferase: EF888_00235, EF888_07650, EF888_14785, EF888_19680, EF888_20410.
Formate + Tetrahydrofolate => 10-Formyltetrahydrofolate. Tetrahydrofolate + Formate + ATP <=> ADP + Orthophosphate + 10-Formyltetrahydrofolate (R00943, EC 6.3.4.3). Catalysed by formate--tetrahydrofolate ligase: EF888_14115.
10-Formyltetrahydrofolate => 5,10-Methenyltetrahydrofolate. 5,10-Methenyltetrahydrofolate + H2O <=> 10-Formyltetrahydrofolate + H+ (R01655, EC 3.5.4.9). Catalysed by methylenetetrahydrofolate dehydrogenase (NADP+) / methenyltetrahydrofolate cyclohydrolase: folD (EF888_04185).
5,10-Methenyltetrahydrofolate => 5,10-Methylenetetrahydrofolate. 5,10-Methylenetetrahydrofolate + NADP+ <=> 5,10-Methenyltetrahydrofolate + NADPH (R01220, EC 1.5.1.5). Catalysed by methylenetetrahydrofolate dehydrogenase (NADP+) / methenyltetrahydrofolate cyclohydrolase: folD.
5,10-Methylenetetrahydrofolate => 5-Methyltetrahydrofolate. 5-Methyltetrahydrofolate + NAD+ <=> 5,10-Methylenetetrahydrofolate + NADH + H+ (R07168, EC 1.5.1.54). Catalysed by methylenetetrahydrofolate reductase (NADH): metF (EF888_09145), EF888_11885.
Acetate => Acetyl-CoA. ATP + Acetate + CoA <=> AMP + Diphosphate + Acetyl-CoA (R00235, EC 6.2.1.1). Catalysed by acetyl-CoA synthetase: acs (EF888_09925), EF888_13575.

This pathway is Carbon fixation pathways in prokaryotes - Silicimonas algicola.
KEGG pathway salo00720
Class: Metabolism > Energy metabolism
